Exopolysaccharide biosynthesis - Streptomyces aureoverticillatus
KEGG pathway saov00543
Organism: Streptomyces aureoverticillatus (Prokaryotes > Bacteria > Actinomycetota > Streptomyces)
Derived from the reference map by orthology, which does not show that the pathway is active here.
Class: Metabolism > Glycan biosynthesis and metabolism

Extracellular polysaccharides or exopolysaccharides (EPS) are diverse macromolecules synthesized by microorganisms and secreted into the surrounding environment. Major parts of biofilms for bacterial communities are formed by exopolysaccharides, such as colonic acid, alginate, Psl polysaccharide, poly-N-acetyl-glucosamine and vibrio polysaccharide. Other examples of EPSs include amylovoran and stewartan in plant-pathogenic bacteria, as well as industrially used xanthan.

## Genes
  G3H79_11185: undecaprenyl/decaprenyl-phosphate alpha-N-acetylglucosaminyl 1-phosphate transferase [K02851; EC 2.7.8.33, 2.7.8.35]
